Phototransduction - fly - Lagenorhynchus albirostris (white-beaked dolphin)
KEGG pathway lalb04745
Organism: Lagenorhynchus albirostris (white-beaked dolphin) (Eukaryotes > Animals > Mammals > Artiodactyla)
Derived from the reference map by orthology, which does not show that the pathway is active here.
Class: Organismal Systems > Sensory system

Phototransduction is the process that converts the signal of light (photons) into a change of membrane potential in photoreceptor cells. Drosophila visual signaling is initiated with the activation of rhodopsin by light. Rhodopsin is composed of a protein, opsin, covalently linked to a chromophore, 3-hydroxy-11-cis-retinal. Upon absorption of a light photon the chromophore is isomerized from the 11-cis to the all-trans configuration which induces a structural change that activates the opsin. This photoconversion activates heterotrimeric Gq protein via GTP-GDP exchange, releasing the G(alpha)q subunit. G(alpha)q activates PLC, generating InsP3 and DAG from PIP2. DAG may further release polyunsaturated fatty acids (PUFAs) via action of DAG lipase. This reaction leads to the opening of cation-selective channels (trp and trpl genes) and causes the depolarization of the photoreceptor cells. The transduction proteins rhodopsin, G(alpha)q, PLC, PKC, TRP, and TRPL are coordinated by a polymer of INAD scaffold proteins.

Interactions and regulation (reference wiring, genes placed by orthology):
  CALM3 group (CALM3, CALML6, CALM2, CALM1, 132525873 [CALM], 132527838 [CALM], 132528763 [CALM]) binds MYO3B/MYO3A.
  MYO3B/MYO3A binds ACTB/ACTG1.
  GNAQ/GNG13 activates PLCB4 group (PLCB4, PLCB1, PLCB2, PLCB3).
  PLCB4 group activates Diacylglycerol and D-myo-Inositol 1,4,5-trisphosphate.
  Diacylglycerol activates PRKCA.
  PRKCA activates TRPC4 by phosphorylation.
  D-myo-Inositol 1,4,5-trisphosphate activates ITPR1.
  Arachidonate activates TRPC4.
  Calcium cation activates PRKCA.
  Calcium cation binds CALM3 group.
  Calcium cation acts indirectly on TRPC4.

Genes:
  GRK3 (132503926): beta-adrenergic-receptor kinase [K00910; EC 2.7.11.15]
  GRK2 (132525579): beta-adrenergic-receptor kinase [K00910; EC 2.7.11.15]
  CALM3 (132509451): (RefSeq) calmodulin-3 [K02183]
  CALML6 (132515323): (RefSeq) calmodulin-like protein 6 isoform X1 [K02183]
  132525873: calmodulin-like [K02183]
  132527838: calmodulin-1-like [K02183]
  132528763: LOW QUALITY PROTEIN: calmodulin-like protein 3 [K02183]
  CALM2 (132531173): (RefSeq) calmodulin-2 [K02183]
  CALM1 (132532279): (RefSeq) calmodulin-1 [K02183]
  PRKCA (132511773): classical protein kinase C alpha type [K02677; EC 2.7.11.13]
  CAMK2G (132507250): calcium/calmodulin-dependent protein kinase (CaM kinase) II [K04515; EC 2.7.11.17]
  CAMK2A (132517212): calcium/calmodulin-dependent protein kinase (CaM kinase) II [K04515; EC 2.7.11.17]
  CAMK2D (132519993): calcium/calmodulin-dependent protein kinase (CaM kinase) II [K04515; EC 2.7.11.17]
  CAMK2B (132524869): calcium/calmodulin-dependent protein kinase (CaM kinase) II [K04515; EC 2.7.11.17]
  GNG13 (132506419): guanine nucleotide-binding protein G(I)/G(S)/G(O) subunit gamma-13 [K04547]
  GNAQ (132523574): guanine nucleotide-binding protein G(q) subunit alpha [K04634]
  ITPR1 (132526831): (RefSeq) inositol 1,4,5-trisphosphate receptor type 1 [K04958]
  TRPC4 (132508585): transient receptor potential cation channel subfamily C member 4 [K04967]
  ACTB (132505602): actin beta/gamma 1 [K05692]
  ACTG1 (132511548): actin beta/gamma 1 [K05692]
  PLCB4 (132504838): phosphatidylinositol phospholipase C, beta [K05858; EC 3.1.4.11]
  PLCB1 (132505000): phosphatidylinositol phospholipase C, beta [K05858; EC 3.1.4.11]
  PLCB2 (132519210): phosphatidylinositol phospholipase C, beta [K05858; EC 3.1.4.11]
  PLCB3 (132525685): phosphatidylinositol phospholipase C, beta [K05858; EC 3.1.4.11]
  MYO3B (132521537): myosin III [K08834; EC 2.7.11.1]
  MYO3A (132528821): myosin III [K08834; EC 2.7.11.1]
  DAGLB (132504790): sn1-specific diacylglycerol lipase [K13806; EC 3.1.1.116]
  DAGLA (132525748): sn1-specific diacylglycerol lipase [K13806; EC 3.1.1.116]
  PPEF1 (132513351): (RefSeq) serine/threonine-protein phosphatase with EF-hands 1 [K13807; EC 3.1.3.16]
  PPEF2 (132519285): (RefSeq) serine/threonine-protein phosphatase with EF-hands 2 [K13807; EC 3.1.3.16]
